L-lysine degradation via saccharopine pathway in Cohnella faecalis

Class: Amino-acid degradation. Proteins placed by automatic annotation (unreviewed entries).

Sub-pathway: glutaryl-CoA from L-lysine
Step 6 of 6: dihydrolipoyllysine-residue succinyltransferase (EC 2.3.1.61). Genes: D3H35_26290 (A0A398CDK1)
  N(6)-[(R)-dihydrolipoyl]-L-lysyl-[protein] + succinyl-CoA = N(6)-[(R)-S(8)-succinyldihydrolipoyl]-L-lysyl-[protein] + CoA [RHEA:15213]
